Organism: Homo sapiens

Predicted complexes listed under this subunit:
UBALD2, [this subunit] [hu.MAP3]

Subunit: ZNF430